Fatty acid biosynthesis in Natranaerobius trueperi

Class: Lipid metabolism. Proteins placed by automatic annotation (unreviewed entries).

Member: beta-ketoacyl-[acyl-carrier-protein] synthase III (EC 2.3.1.180); branched-chain beta-ketoacyl-[acyl-carrier-protein] synthase (EC 2.3.1.300). Genes: fabH (CDO51_04780, A0A226C171)
  malonyl-[ACP] + acetyl-CoA + H(+) = 3-oxobutanoyl-[ACP] + CO2 + CoA [RHEA:12080]
  2-methylpropanoyl-CoA + malonyl-[ACP] + H(+) = 4-methyl-3-oxopentanoyl-[ACP] + CO2 + CoA [RHEA:42268]
  3-methylbutanoyl-CoA + malonyl-[ACP] + H(+) = 5-methyl-3-oxohexanoyl-[ACP] + CO2 + CoA [RHEA:42272]
  (2S)-2-methylbutanoyl-CoA + malonyl-[ACP] + H(+) = (4S)-4-methyl-3-oxohexanoyl-[ACP] + CO2 + CoA [RHEA:42276]
Member: 3-oxoacyl-[acyl-carrier-protein] reductase (EC 1.1.1.100). Genes: fabG (CDO51_04795, A0A226BZH1)
  a (3R)-hydroxyacyl-[ACP] + NADP(+) = a 3-oxoacyl-[ACP] + NADPH + H(+) [RHEA:17397]
Member: beta-ketoacyl-[acyl-carrier-protein] synthase I (EC 2.3.1.41); beta-ketoacyl-[acyl-carrier-protein] synthase II (EC 2.3.1.179). Genes: fabF (CDO51_04805, A0A226C0S3)
  a fatty acyl-[ACP] + malonyl-[ACP] + H(+) = a 3-oxoacyl-[ACP] + holo-[ACP] + CO2 [RHEA:22836]
  (9Z)-hexadecenoyl-[ACP] + malonyl-[ACP] + H(+) = 3-oxo-(11Z)-octadecenoyl-[ACP] + holo-[ACP] + CO2 [RHEA:55040]
Other members. Genes: accB (CDO51_05045, A0A226BYJ3), acpP (CDO51_04800, A0A226BYU4)
